FMN biosynthesis in Streptococcus rubneri

Class: Cofactor biosynthesis. Proteins placed by automatic annotation (unreviewed entries).

Sub-pathway: FMN from riboflavin (ATP route)
Step 1 of 1: riboflavin kinase (EC 2.7.1.26); FAD synthase (EC 2.7.7.2). Genes: E5S68_01450 (A0A4Z1DXQ7)
  riboflavin + ATP = FMN + ADP + H(+) [RHEA:14357]
  FMN + ATP + H(+) = FAD + diphosphate [RHEA:17237]
